Tyrosine metabolism - Serpula lacrymans
KEGG pathway sla00350
Organism: Serpula lacrymans (Eukaryotes > Fungi > Basidiomycetes > Agaricomycetes)
The steps and any description are KEGG's general ones. This genome's genes are matched to them by orthology.
Only part of this genome's gene assignments is listed here.
Class: Metabolism > Amino acid metabolism

Catecholamine biosynthesis, tyrosine => dopamine => noradrenaline => adrenaline (module M00042, partly present)
1. L-Tyrosine => 3,4-Dihydroxy-L-phenylalanine. L-Tyrosine + Oxygen <=> 3,4-Dihydroxy-L-phenylalanine + H2O (R00731, EC 1.14.18.1). Catalysed by tyrosinase: SERLADRAFT_417600, SERLADRAFT_435855, SERLADRAFT_462697.
2. 3,4-Dihydroxy-L-phenylalanine => Dopamine. 3,4-Dihydroxy-L-phenylalanine <=> Dopamine + CO2 (R02080, EC 4.1.1.28). Catalysed by aromatic-L-amino-acid/L-tryptophan decarboxylase: SERLADRAFT_463614.
3. Dopamine => L-Noradrenaline. Reaction R02535.
4. L-Noradrenaline => L-Adrenaline. Reaction R02533.

Further reactions
  L-Tyrosine <=> 3-(4-Hydroxyphenyl)pyruvate. L-Tyrosine + 2-Oxoglutarate <=> 3-(4-Hydroxyphenyl)pyruvate + L-Glutamate (R00734, EC 2.6.1.1, 2.6.1.5, 2.6.1.57, 2.6.1.9). Catalysed by histidinol-phosphate aminotransferase: SERLADRAFT_456679; aromatic amino acid aminotransferase I / 2-aminoadipate transaminase: amt1 (SERLADRAFT_356993), SERLADRAFT_414134, SERLADRAFT_475830; aspartate aminotransferase, cytoplasmic: SERLADRAFT_475342; aspartate aminotransferase, mitochondrial: SERLADRAFT_449644.
  5,6-Dihydroxyindole => Indole-5,6-quinone. 2 5,6-Dihydroxyindole + Oxygen <=> 2 Indole-5,6-quinone + 2 H2O (R04884, EC 1.14.18.1). Catalysed by tyrosinase: SERLADRAFT_417600, SERLADRAFT_435855, SERLADRAFT_462697.
  L-Tyrosine => Tyramine. L-Tyrosine <=> Tyramine + CO2 (R00736, EC 4.1.1.28). Catalysed by aromatic-L-amino-acid/L-tryptophan decarboxylase: SERLADRAFT_463614.
  Tyramine => 4-Hydroxyphenylacetaldehyde. Tyramine + H2O + Oxygen <=> 4-Hydroxyphenylacetaldehyde + Ammonia + Hydrogen peroxide (R02382, EC 1.4.3.21). Catalysed by primary-amine oxidase: SERLADRAFT_367597, SERLADRAFT_418714.
  L-Tyrosine => Dopaquinone. 3,4-Dihydroxy-L-phenylalanine + L-Tyrosine + Oxygen <=> Dopaquinone + 3,4-Dihydroxy-L-phenylalanine + H2O (R02078, EC 1.14.18.1). Catalysed by tyrosinase: SERLADRAFT_417600, SERLADRAFT_435855, SERLADRAFT_462697.
  3-(4-Hydroxyphenyl)pyruvate <=> 2-Hydroxy-3-(4-hydroxyphenyl)propenoate (R03342, EC 5.3.2.1). Catalysed by phenylpyruvate tautomerase: SERLADRAFT_397185, SERLADRAFT_397187, SERLADRAFT_474679.
  3-(4-Hydroxyphenyl)pyruvate => Atromentin. 2 ATP + 2 3-(4-Hydroxyphenyl)pyruvate <=> 2 AMP + 2 Diphosphate + Atromentin (R13505, EC 6.4.1.10). Catalysed by atromentin synthase: nps3 (SERLADRAFT_416588).
  2,4-Dihydroxyhept-2-enedioate => Succinate semialdehyde. Succinate semialdehyde + Pyruvate <=> 2,4-Dihydroxyhept-2-enedioate (R01647, EC 4.1.2.52). Catalysed by 4-hydroxy-2-oxoheptanedioate aldolase: SERLADRAFT_456263.
  Succinate semialdehyde => Succinate. Succinate semialdehyde + NAD+ + H2O <=> Succinate + NADH + H+ (R00713, EC 1.2.1.16). Catalysed by succinate-semialdehyde dehydrogenase / glutarate-semialdehyde dehydrogenase: SERLADRAFT_446937.
  Succinate semialdehyde => Succinate. Succinate semialdehyde + NADP+ + H2O <=> Succinate + NADPH + H+ (R00714, EC 1.2.1.16, 1.2.1.79). Catalysed by succinate-semialdehyde dehydrogenase / glutarate-semialdehyde dehydrogenase: SERLADRAFT_446937.
  Dopamine => 3,4-Dihydroxyphenylacetaldehyde. Dopamine + H2O + Oxygen <=> 3,4-Dihydroxyphenylacetaldehyde + Ammonia + Hydrogen peroxide (R04300, EC 1.4.3.21). Catalysed by primary-amine oxidase: SERLADRAFT_367597, SERLADRAFT_418714.
  3,4-Dihydroxyphenylethyleneglycol <=> 3,4-Dihydroxymandelaldehyde. 3,4-Dihydroxyphenylethyleneglycol + NAD+ <=> 3,4-Dihydroxymandelaldehyde + NADH + H+ (R04880, EC 1.1.1.1). Catalysed by S-(hydroxymethyl)glutathione dehydrogenase / alcohol dehydrogenase: SERLADRAFT_354673; alcohol dehydrogenase, propanol-preferring: SERLADRAFT_457760, SERLADRAFT_475179.
